Spermidine biosynthesis in Actinomadura syzygii

Class: Amine and polyamine biosynthesis. Proteins placed by automatic annotation (unreviewed entries).

Sub-pathway: spermidine from putrescine
Step 1 of 1: spermidine synthase (EC 2.5.1.16). Genes: speE (FXF65_18745, A0A5D0U7R0)
  S-adenosyl 3-(methylsulfanyl)propylamine + putrescine = S-methyl-5'-thioadenosine + spermidine + H(+) [RHEA:12721]
